Vitamin B6 metabolism - Poecilia mexicana (shortfin molly)
KEGG pathway pmei00750
Organism: Poecilia mexicana (shortfin molly) (Eukaryotes > Animals > Fishes > other Teleostei)
Genes are placed on KEGG's reference pathway by orthology. The organism may not use every step.
Class: Metabolism > Metabolism of cofactors and vitamins

Reactions
- 2-Oxo-3-hydroxy-4-phosphobutanoate <=> O-Phospho-4-hydroxy-L-threonine. O-Phospho-4-hydroxy-L-threonine + 2-Oxoglutarate <=> 2-Oxo-3-hydroxy-4-phosphobutanoate + L-Glutamate (R05085, EC 2.6.1.52). Catalysed by phosphoserine aminotransferase: psat1 (106925953).
- Pyridoxine phosphate => Pyridoxal phosphate. Pyridoxine phosphate + Oxygen <=> Hydrogen peroxide + Pyridoxal phosphate (R00278, EC 1.4.3.5). Catalysed by pyridoxamine 5'-phosphate oxidase: pnpo (106915956).
- Pyridoxal => Pyridoxal phosphate. ATP + Pyridoxal <=> ADP + Pyridoxal phosphate (R00174, EC 2.7.1.35). Catalysed by pyridoxine kinase: 106926743, 106926842.
- Pyridoxal phosphate => Pyridoxal. Pyridoxal phosphate + H2O <=> Pyridoxal + Orthophosphate (R00173, EC 3.1.3.74). Catalysed by pyridoxal phosphatase: pdxp (106923057); pyridoxal phosphate phosphatase PHOSPHO2: phospho2 (106928596).
- Pyridoxal => 4-Pyridoxate. Pyridoxal + Oxygen + H2O <=> 4-Pyridoxate + Hydrogen peroxide (R01709, EC 1.2.3.1). Catalysed by aldehyde oxidase: aox6 (106906675).
- Pyridoxine <=> Pyridoxal. Pyridoxine + Oxygen <=> Pyridoxal + Hydrogen peroxide (R01711, EC 1.4.3.5). Catalysed by pyridoxamine 5'-phosphate oxidase: pnpo.
- Pyridoxine => Pyridoxine phosphate. ATP + Pyridoxine <=> ADP + Pyridoxine phosphate (R01909, EC 2.7.1.35). Catalysed by pyridoxine kinase: 106926743, 106926842.
- Pyridoxine phosphate => Pyridoxine. Pyridoxine + Orthophosphate <=> Pyridoxine phosphate + H2O (R01911, EC 3.1.3.74). Catalysed by pyridoxal phosphatase: pdxp; pyridoxal phosphate phosphatase PHOSPHO2: phospho2.
- Pyridoxamine phosphate => Pyridoxal phosphate. Pyridoxamine phosphate + H2O + Oxygen <=> Pyridoxal phosphate + Ammonia + Hydrogen peroxide (R00277, EC 1.4.3.5). Catalysed by pyridoxamine 5'-phosphate oxidase: pnpo.
- Pyridoxamine <=> Pyridoxal. Pyridoxamine + H2O + Oxygen <=> Pyridoxal + Ammonia + Hydrogen peroxide (R01710, EC 1.4.3.5). Catalysed by pyridoxamine 5'-phosphate oxidase: pnpo.
- Pyridoxamine => Pyridoxamine phosphate. ATP + Pyridoxamine <=> ADP + Pyridoxamine phosphate (R02493, EC 2.7.1.35). Catalysed by pyridoxine kinase: 106926743, 106926842.
- Pyridoxamine phosphate => Pyridoxamine. Pyridoxamine + Orthophosphate <=> Pyridoxamine phosphate + H2O (R02494, EC 3.1.3.74). Catalysed by pyridoxal phosphatase: pdxp; pyridoxal phosphate phosphatase PHOSPHO2: phospho2.
